Proteasome - Tribolium castaneum (red flour beetle)
KEGG pathway tca03050
Organism: Tribolium castaneum (red flour beetle) (Eukaryotes > Animals > Insects > Coleoptera)
Projected from a reference pathway through KEGG orthologs, so not all of it need apply to this organism.
Class: Genetic Information Processing > Folding, sorting and degradation

Genes
* Rpn3 (660356): probable 26S proteasome non-ATPase regulatory subunit 3 [K03033]
* 656774: 26S proteasome non-ATPase regulatory subunit 9 [K06693]
* Rpn5 (655144): 26S proteasome non-ATPase regulatory subunit 12 [K03035]
* Rpn6 (663555): 26S proteasome non-ATPase regulatory subunit 11 [K03036]
* Rpn7 (662456): 26S proteasome non-ATPase regulatory subunit 6 [K03037]
* Rpn8 (657493): 26S proteasome non-ATPase regulatory subunit 7 [K03038]
* Rpn9 (661768): 26S proteasome non-ATPase regulatory subunit 13 [K03039]
* Rpn11 (657072): 26S proteasome non-ATPase regulatory subunit 14 [K03030]
* 660653: 26S proteasome non-ATPase regulatory subunit 8 [K03031]
* 664162: probable 26S proteasome complex subunit sem1 [K10881]
* Rpn10 (658092): 26S proteasome non-ATPase regulatory subunit 4 [K03029]
* 657821: 26S proteasome non-ATPase regulatory subunit 2 [K03028]
* Rpn1 (655910): 26S proteasome non-ATPase regulatory subunit 2 [K03028]
* Rpn2 (654902): 26S proteasome non-ATPase regulatory subunit 1 [K03032]
* 656614: proteasomal ubiquitin receptor ADRM1 [K06691]
* Rpt1 (661114): 26S protease regulatory subunit 7 [K03061]
* Rpt2 (663731): 26S protease regulatory subunit 4 [K03062]
* Rpt6 (661287): 26S protease regulatory subunit 8 [K03066]
* Rpt4 (656146): 26S protease regulatory subunit 10B [K03064]
* Rpt5 (656024): 26S protease regulatory subunit 6A-B [K03065]
* Rpt3 (656344): 26S protease regulatory subunit 6B [K03063]
* REG (660137): proteasome activator complex subunit 3 [K06698]
* 663373: proteasome activator complex subunit 3 [K06698]
* PSME4 (660716): proteasome activator complex subunit 4 [K06699]
* 657082: proteasome subunit alpha type-6 [K02730; EC 3.4.25.1]
* Prosalpha2 (657161): proteasome subunit alpha type-2 [K02726; EC 3.4.25.1]
* 656863: proteasome subunit alpha type-4 [K02728; EC 3.4.25.1]
* 657572: proteasome subunit alpha type-7-1 [K02731; EC 3.4.25.1]
* Prosalpha5 (661893): proteasome subunit alpha type-5 [K02729; EC 3.4.25.1]
* 655339: proteasome subunit alpha type-1 [K02725; EC 3.4.25.1]
* Prosalpha7 (658496): proteasome subunit alpha type-3 [K02727; EC 3.4.25.1]
* 657309: proteasome subunit beta type-6 [K02738; EC 3.4.25.1]
* Prosbeta1 (662379): proteasome subunit beta type-6 [K02738; EC 3.4.25.1]
* 659619: proteasome subunit beta type-7 [K02739; EC 3.4.25.1]
* Prosbeta3 (662410): proteasome subunit beta type-3 [K02735; EC 3.4.25.1]
* Prosbeta4 (656283): proteasome subunit beta type-2 [K02734; EC 3.4.25.1]
* Prosbeta5 (658739): proteasome subunit beta type-5 [K02737; EC 3.4.25.1]
* Prosbeta6 (657294): proteasome subunit beta type-1 [K02732; EC 3.4.25.1]
* Prosbeta7 (663867): proteasome subunit beta type-4 [K02736; EC 3.4.25.1]
* 103312551: proteasome inhibitor PI31 subunit [K06700]
* Pomp (659851): proteasome maturation protein [K11599]
